A KEGG organism pathway
Organism: Pseudarthrobacter phenanthrenivorans (Prokaryotes > Bacteria > Actinomycetota > Pseudarthrobacter)
The steps and any description are KEGG's general ones. This genome's genes are matched to them by orthology.

Reactions
2-Chloromaleylacetate => 2-Maleylacetate. 2-Chloromaleylacetate + NADH <=> 2-Maleylacetate + NAD+ + Cl- (R05355, EC 1.3.1.32). Catalysed by maleylacetate reductase: Asphe3_40440.
2,5-Dichloro-4-oxohex-2-enedioate => 2-Chloro-3-oxoadipate. 2,5-Dichloro-4-oxohex-2-enedioate + 2 NADH + 2 H+ <=> 2-Chloro-3-oxoadipate + Hydrochloric acid + 2 NAD+ (R06848, EC 1.3.1.32). Catalysed by maleylacetate reductase: Asphe3_40440.
Chloroacetic acid => Glycolate. Chloroacetic acid + H2O <=> Glycolate + Hydrochloric acid (R05287, EC 3.8.1.2). Catalysed by 2-haloacid dehalogenase: Asphe3_10450.
4-Chlorocatechol => 3-Chloro-cis,cis-muconate. 4-Chlorocatechol + Oxygen <=> 3-Chloro-cis,cis-muconate (R04258, EC 1.13.11.1). Catalysed by catechol 1,2-dioxygenase: Asphe3_35170.
4-Chlorocatechol => 5-Chloro-2-hydroxymuconic semialdehyde. 4-Chlorocatechol + Oxygen <=> 5-Chloro-2-hydroxymuconic semialdehyde (R05406, EC 1.13.11.2). Catalysed by catechol 2,3-dioxygenase: Asphe3_01960, Asphe3_40510; catechol 2,3-dioxygenase: Asphe3_22180, Asphe3_23530.
Tetrachlorocatechol => Tetrachloro-cis,cis-muconate. Tetrachlorocatechol + Oxygen <=> Tetrachloro-cis,cis-muconate (R09134, EC 1.13.11.1). Catalysed by catechol 1,2-dioxygenase: Asphe3_35170.
2,3,5-Trichloromaleylacetate => 2,4-Dichloro-3-oxoadipate. 2,3,5-Trichloromaleylacetate + 2 NADH + 2 H+ <=> 2,4-Dichloro-3-oxoadipate + 2 NAD+ + Hydrochloric acid (R09137, EC 1.3.1.32). Catalysed by maleylacetate reductase: Asphe3_40440.
2,3,5-Trichloromaleylacetate => 2,4-Dichloro-3-oxoadipate. 2,3,5-Trichloromaleylacetate + 2 NADPH + 2 H+ <=> 2,4-Dichloro-3-oxoadipate + 2 NADP+ + Hydrochloric acid (R09138, EC 1.3.1.32). Catalysed by maleylacetate reductase: Asphe3_40440.

Name of this pathway: Chlorocyclohexane and chlorobenzene degradation - Pseudarthrobacter phenanthrenivorans
KEGG pathway apn00361
Class: Metabolism > Xenobiotics biodegradation and metabolism
